Pathway: Alanine, aspartate and glutamate metabolism - Pseudomonas simiae PCL1751
KEGG pathway pfw00250
Organism: Pseudomonas simiae PCL1751 (Prokaryotes > Bacteria > other Gammaproteobacteria > Pseudomonas)
The steps and any description are KEGG's general ones. This genome's genes are matched to them by orthology.
Class: Metabolism > Amino acid metabolism

[GABA (gamma-Aminobutyrate) shunt (module M00027, partly present)]
1. L-Glutamate => 4-Aminobutanoate. Reaction R00261. No gene is listed for this step.
2. 4-Aminobutanoate <=> Succinate semialdehyde. 4-Aminobutanoate + 2-Oxoglutarate <=> Succinate semialdehyde + L-Glutamate (R01648, EC 2.6.1.19). Catalysed by 4-aminobutyrate aminotransferase / (S)-3-amino-2-methylpropionate transaminase / 5-aminovalerate transaminase: PF1751_v1c10800; 5-aminovalerate/4-aminobutyrate aminotransferase: gabT (PF1751_v1c01760).
3. Succinate semialdehyde => Succinate. Succinate semialdehyde + NAD+ + H2O <=> Succinate + NADH + H+ (R00713, EC 1.2.1.16, 1.2.1.24). Catalysed by succinate-semialdehyde dehydrogenase / glutarate-semialdehyde dehydrogenase: PF1751_v1c01750; succinate-semialdehyde dehydrogenase: yneI (PF1751_v1c37170). Alternatively: Succinate semialdehyde + NADP+ + H2O <=> Succinate + NADPH + H+ (R00714, EC 1.2.1.16, 1.2.1.79). Catalysed by succinate-semialdehyde dehydrogenase / glutarate-semialdehyde dehydrogenase: PF1751_v1c01750; succinate-semialdehyde dehydrogenase: yneI.

[Further reactions]
L-Glutamate <=> Ammonia + 2-Oxoglutarate. L-Glutamate + NAD+ + H2O <=> 2-Oxoglutarate + Ammonia + NADH + H+ (R00243, EC 1.4.1.2). Catalysed by glutamate dehydrogenase: PF1751_v1c29360.
L-Glutamate <=> Ammonia + 2-Oxoglutarate. L-Glutamate + NADP+ + H2O <=> 2-Oxoglutarate + Ammonia + NADPH + H+ (R00248, EC 1.4.1.13, 1.4.1.4). Catalysed by glutamate dehydrogenase (NADP+): gdhA (PF1751_v1c47480); glutamate synthase (NADPH) large chain: gltB (PF1751_v1c03910); glutamate synthase (NADPH) small chain: gltD (PF1751_v1c03920).
L-Glutamine + 2-Oxoglutarate => L-Glutamate. 2 L-Glutamate + NADP+ <=> L-Glutamine + 2-Oxoglutarate + NADPH + H+ (R00114, EC 1.4.1.13). Catalysed by glutamate synthase (NADPH) large chain: gltB; glutamate synthase (NADPH) small chain: gltD.
L-Glutamate => L-Glutamine. ATP + L-Glutamate + Ammonia <=> ADP + Orthophosphate + L-Glutamine (R00253, EC 6.3.1.2). Catalysed by glutamine synthetase: glnA (PF1751_v1c03210), glnA (PF1751_v1c14980), glnA (PF1751_v1c19880), PF1751_v1c22200, PF1751_v1c52640, PF1751_v1c52650.
L-Glutamine => Ammonia + L-Glutamate. L-Glutamine + H2O <=> L-Glutamate + Ammonia (R00256, EC 3.5.1.2, 3.5.1.38, 6.3.5.5). Catalysed by glutaminase: glsA (PF1751_v1c30220); carbamoyl-phosphate synthase large subunit: carB (PF1751_v1c47150); carbamoyl-phosphate synthase small subunit: carA (PF1751_v1c47160); glutamin-(asparagin-)ase: ansB (PF1751_v1c36680).
L-Glutamine => Carbamoyl phosphate. 2 ATP + L-Glutamine + HCO3- + H2O <=> 2 ADP + Orthophosphate + L-Glutamate + Carbamoyl phosphate (R00575, EC 6.3.5.5). Catalysed by carbamoyl-phosphate synthase large subunit: carB; carbamoyl-phosphate synthase small subunit: carA.
2-Oxoglutaramate => 2-Oxoglutarate. 2-Oxoglutaramate + H2O <=> 2-Oxoglutarate + Ammonia (R00269, EC 3.5.1.3). Catalysed by omega-amidase: PF1751_v1c45360.
L-Glutamine => D-Glucosamine 6-phosphate. L-Glutamine + D-Fructose 6-phosphate <=> L-Glutamate + D-Glucosamine 6-phosphate (R00768, EC 2.6.1.16). Catalysed by glutamine---fructose-6-phosphate transaminase (isomerizing): PF1751_v1c45140, glmS (PF1751_v1c55300).
L-Glutamine => 5-Phosphoribosylamine. 5-Phosphoribosylamine + Diphosphate + L-Glutamate <=> L-Glutamine + 5-Phospho-alpha-D-ribose 1-diphosphate + H2O (R01072, EC 2.4.2.14). Catalysed by amidophosphoribosyltransferase: purF (PF1751_v1c36890).
(S)-1-Pyrroline-5-carboxylate <=> L-Glutamate. (S)-1-Pyrroline-5-carboxylate + NAD+ + 2 H2O <=> L-Glutamate + NADH + H+ (R00707, EC 1.2.1.88). Catalysed by RHH-type transcriptional regulator, proline utilization regulon repressor / proline dehydrogenase / delta 1-pyrroline-5-carboxylate dehydrogenase: putA (PF1751_v1c04260).
(S)-1-Pyrroline-5-carboxylate <=> L-Glutamate. (S)-1-Pyrroline-5-carboxylate + NADP+ + 2 H2O <=> L-Glutamate + NADPH + H+ (R00708, EC 1.2.1.88). Catalysed by RHH-type transcriptional regulator, proline utilization regulon repressor / proline dehydrogenase / delta 1-pyrroline-5-carboxylate dehydrogenase: putA.
L-Alanine <=> Pyruvate. L-Alanine + 2-Oxoglutarate <=> Pyruvate + L-Glutamate (R00258, EC 2.6.1.2). Catalysed by alanine-synthesizing transaminase: PF1751_v1c16990.
2-Oxosuccinamate => Oxaloacetate. 2-Oxosuccinamate + H2O <=> Oxaloacetate + Ammonia (R00348, EC 3.5.1.3). Catalysed by omega-amidase: PF1751_v1c45360.
L-Aspartate <=> Oxaloacetate. L-Aspartate + 2-Oxoglutarate <=> Oxaloacetate + L-Glutamate (R00355, EC 2.6.1.1). Catalysed by aspartate aminotransferase: PF1751_v1c37810; aspartate aminotransferase: PF1751_v1c39530.
L-Aspartate => Oxaloacetate. L-Aspartate + H2O + Oxygen <=> Oxaloacetate + Ammonia + Hydrogen peroxide (R00357, EC 1.4.3.16). Catalysed by L-aspartate oxidase: nadB (PF1751_v1c13950).
L-Asparagine => L-Aspartate. L-Asparagine + H2O <=> L-Aspartate + Ammonia (R00485, EC 3.5.1.1, 3.5.1.38). Catalysed by L-asparaginase: PF1751_v1c54690; glutamin-(asparagin-)ase: ansB.
L-Aspartate => Fumarate. L-Aspartate <=> Fumarate + Ammonia (R00490, EC 4.3.1.1). Catalysed by aspartate ammonia-lyase: aspA (PF1751_v1c54670).
L-Aspartate <=> D-Aspartate (R00491, EC 5.1.1.13). Catalysed by aspartate racemase: PF1751_v1c37840.
L-Aspartate <=> L-Asparagine. ATP + L-Aspartate + L-Glutamine + H2O <=> AMP + Diphosphate + L-Asparagine + L-Glutamate (R00578, EC 6.3.5.4). Catalysed by asparagine synthase (glutamine-hydrolysing): PF1751_v1c21500, asnB (PF1751_v1c38180).
L-Aspartate => N6-(1,2-Dicarboxyethyl)-AMP. GTP + IMP + L-Aspartate <=> GDP + Orthophosphate + N6-(1,2-Dicarboxyethyl)-AMP (R01135, EC 6.3.4.4). Catalysed by adenylosuccinate synthase: purA (PF1751_v1c04930).
N6-(1,2-Dicarboxyethyl)-AMP => Fumarate. N6-(1,2-Dicarboxyethyl)-AMP <=> Fumarate + AMP (R01083, EC 4.3.2.2). Catalysed by adenylosuccinate lyase: purB (PF1751_v1c32300).
L-Aspartate => N-Carbamoyl-L-aspartate. Carbamoyl phosphate + L-Aspartate <=> Orthophosphate + N-Carbamoyl-L-aspartate (R01397, EC 2.1.3.2). Catalysed by aspartate carbamoyltransferase catalytic subunit: pyrB (PF1751_v1c51770).
L-Aspartate => N-(L-Arginino)succinate. ATP + L-Citrulline + L-Aspartate <=> AMP + Diphosphate + N-(L-Arginino)succinate (R01954, EC 6.3.4.5). Catalysed by argininosuccinate synthase: argG (PF1751_v1c11070).
N-(L-Arginino)succinate => Fumarate. N-(L-Arginino)succinate <=> Fumarate + L-Arginine (R01086, EC 4.3.2.1). Catalysed by argininosuccinate lyase: PF1751_v1c42750, argH (PF1751_v1c53440).
